Styrene degradation - Planococcus plakortidis
KEGG pathway ppla00643
Organism: Planococcus plakortidis (Prokaryotes > Bacteria > Bacilli > Planococcus)
Genes are placed on KEGG's reference pathway by orthology. The organism may not use every step.
Class: Metabolism > Xenobiotics biodegradation and metabolism

[Reactions]
Acrylamide => Acrylic acid. Acrylic acid + Ammonia <=> Acrylamide + H2O (R05551, EC 3.5.1.4). Catalysed by amidase: BBI15_00440, BBI15_09475, BBI15_10980.
3-Vinylcatechol => 2-Hydroxy-6-oxoocta-2,4,7-trienoate. 3-Vinylcatechol + Oxygen <=> 2-Hydroxy-6-oxoocta-2,4,7-trienoate (R05404, EC 1.13.11.2). Catalysed by catechol 2,3-dioxygenase: BBI15_13785.
2-Phenylacetamide => Phenylacetic acid. 2-Phenylacetamide + H2O <=> Phenylacetic acid + Ammonia (R02540, EC 3.5.1.4). Catalysed by amidase: BBI15_00440, BBI15_09475, BBI15_10980.
